A KEGG organism pathway
Organism: Rummeliibacillus stabekisii (Prokaryotes > Bacteria > Bacilli > Rummeliibacillus)
The steps and any description are KEGG's general ones. This genome's genes are matched to them by orthology.
Only part of this genome's gene assignments is listed here.

## Reaction sequence 1
Step 1: L-Serine => O-Acetyl-L-serine. L-Serine + Acetyl-CoA <=> O-Acetyl-L-serine + CoA (R00586, EC 2.3.1.30). Catalysed by serine O-acetyltransferase: ATY39_14500.
Step 2: O-Acetyl-L-serine + Hydrogen sulfide => L-Cysteine. O-Acetyl-L-serine + Hydrogen sulfide <=> L-Cysteine + Acetate (R00897, EC 2.5.1.47). Catalysed by cysteine synthase: ATY39_11235, ATY39_15480.

## Further reactions
- 3'-Phosphoadenylyl sulfate => Adenylyl sulfate. 3'-Phosphoadenylyl sulfate + H2O <=> Adenylyl sulfate + Orthophosphate (R00508, EC 3.1.3.7). Catalysed by bifunctional oligoribonuclease and PAP phosphatase NrnA: ATY39_09110.
- L-Homocysteine => Hydrogen sulfide. L-Homocysteine + H2O <=> Hydrogen sulfide + Ammonia + 2-Oxobutanoate (R01283, EC 4.4.1.2). Catalysed by cystathionine gamma-lyase / homocysteine desulfhydrase: ATY39_01120.
- Thiosulfate => Sulfite. Thiosulfate + Cyanide ion <=> Sulfite + Thiocyanate (R01931, EC 2.8.1.1). Catalysed by thiosulfate/3-mercaptopyruvate sulfurtransferase: ATY39_08230.
- L-Homoserine => O-Succinyl-L-homoserine. Succinyl-CoA + L-Homoserine <=> CoA + O-Succinyl-L-homoserine (R01777, EC 2.3.1.46). Catalysed by homoserine O-succinyltransferase/O-acetyltransferase: ATY39_06210.
- Alkanesulfonate => Sulfite. Alkanesulfonate + Reduced FMN + Oxygen <=> Aldehyde + FMN + Sulfite + H2O (R07210, EC 1.14.14.5). Catalysed by FMN reductase: ATY39_16305.
- Dimethyl sulfone => Methanesulfonic acid. Dimethyl sulfone + 2 Reduced FMN + 2 Oxygen <=> Methanesulfonic acid + Formaldehyde + 2 FMN + 2 H2O (R10203, EC 1.14.14.35). Catalysed by dimethylsulfone monooxygenase: ATY39_11615.
- Methanesulfonic acid => Sulfite. Methanesulfonic acid + Reduced FMN + Oxygen <=> FMN + Sulfite + H2O + Formaldehyde (R10206, EC 1.14.14.34, 1.14.14.5). Catalysed by FMN reductase: ATY39_16305.

This pathway is Sulfur metabolism - Rummeliibacillus stabekisii.
KEGG pathway rst00920
Class: Metabolism > Energy metabolism

Sulfur is an essential element for life and the metabolism of organic sulfur compounds plays an important role in the global sulfur cycle. Sulfur occurs in various oxidation states ranging from +6 in sulfate to -2 in sulfide (H2S). Sulfate reduction can occur in both an energy consuming assimilatory pathway and an energy producing dissimilatory pathway. The assimilatory pathway, which is found in a wide range of organisms, produces reduced sulfur compounds for the biosynthesis of S-containing amino acids and does not lead to direct excretion of sulfide. In the dissimilatory pathway, which is restricted to obligatory anaerobic bacterial and archaeal lineages, sulfate (or sulfur) is the terminal electron acceptor of the respiratory chain producing large quantities of inorganic sulfide. Both pathways start from the activation of sulfate by reaction with ATP to form adenylyl sulfate (APS). In the assimilatory pathway APS is converted to 3'-phosphoadenylyl sulfate (PAPS) and then reduced to sulfite, and sulfite is further reduced to sulfide by the assimilatory sulfite reductase. In the dissimilatory pathway APS is directly reduced to sulfite, and sulfite is further reduced to sulfide by the dissimilatory sulfite reductase. The capacity for oxidation of sulfur is quite widespread among bacteria and archaea, comprising phototrophs and chemolithoautotrophs. The SOX (sulfur-oxidation) system is a well-known sulfur oxidation pathway and is found in both photosynthetic and non-photosynthetic sulfur-oxidizing bacteria. Green sulfur bacteria and purple sulfur bacteria carry out anoxygenic photosynthesis with reduced sulfur compounds such as sulfide and elemental sulfur, as well as thiosulfate (in some species with the SOX system), as the electron donor for photoautotrophic growth. In some chemolithoautotrophic sulfur oxidizers (such as Thiobacillus denitrificans), it has been suggested that dissimilatory sulfur reduction enzymes operate in the reverse direction, forming a sulfur oxidation pathway from sulfite to APS and then to sulfate.

## Modules complete in this genome
- Cysteine biosynthesis, serine => cysteine (M00021)
